Organism: Bifidobacterium minimum. Proteins placed by automatic annotation (unreviewed entries).

Sub-pathway: isocitrate from oxaloacetate
Step 1 of 2: citrate synthase (unknown stereospecificity) (EC 2.3.3.16); citrate (Si)-synthase (EC 2.3.3.1). Genes: BMIN_0275 (A0A087BMY1)
  oxaloacetate + acetyl-CoA + H2O = citrate + CoA + H(+) [RHEA:16845]
Step 2 of 2: aconitate hydratase (EC 4.2.1.3). Genes: BMIN_0871 (A0A087BQ46)
  citrate = D-threo-isocitrate [RHEA:10336]

Sub-pathway: succinate from succinyl-CoA (ligase route)
Step 1 of 1: succinate--CoA ligase (ADP-forming) (EC 6.2.1.5); succinate--CoA ligase (GDP-forming) (EC 6.2.1.4). Genes: sucD (BMIN_0532, A0A087BNN4), sucC (BMIN_0533, A0A087BNN5)
  succinate + ATP + CoA = succinyl-CoA + ADP + phosphate [RHEA:17661]
  GTP + succinate + CoA = succinyl-CoA + GDP + phosphate [RHEA:22120]

Pathway: tricarboxylic acid cycle (carbohydrate metabolism) in Bifidobacterium minimum.
